Vesicle trafficking > post-Golgi trafficking > clathrin coated vesicle (CCV) machinery > TPLATE cargo co-adaptor complex > component LOLITA
Tripterygium wilfordii, MapMan bin assignment (PLAZA 5.0)

Identifier: 22.3.1.7.3
Parent bin: Vesicle trafficking > post-Golgi trafficking > clathrin coated vesicle (CCV) machinery > TPLATE cargo co-adaptor complex

Genes assigned to this bin (2):
- TWI34G0752
- TWI75G0638
